Organism: Anaerobacillus alkalilacustris. Proteins placed by automatic annotation (unreviewed entries).

Sub-pathway: D-glyceraldehyde 3-phosphate and acetaldehyde from 2-deoxy-alpha-D-ribose 1-phosphate
Step 2 of 2: deoxyribose-phosphate aldolase (EC 4.1.2.4). Genes: deoC (BKP37_15145, A0A1S2LI61), deoC (BKP37_14210, A0A1S2LLP9), deoC (BKP37_05505, A0A1S2LYC2)
  2-deoxy-D-ribose 5-phosphate = D-glyceraldehyde 3-phosphate + acetaldehyde [RHEA:12821]

Pathway: 2-deoxy-D-ribose 1-phosphate degradation (carbohydrate degradation) in Anaerobacillus alkalilacustris.
